Organism: Haloplanus aerogenes. Proteins placed by automatic annotation (unreviewed entries).

Sub-pathway: L-serine from 3-phospho-D-glycerate
Step 1 of 3: phosphoglycerate dehydrogenase (EC 1.1.1.95). Genes: DU502_00775 (A0A3G8QNI6)
  (2R)-3-phosphoglycerate + NAD(+) = 3-phosphooxypyruvate + NADH + H(+) [RHEA:12641]

Not placed at a step:
Other members. Genes: serB (DU502_00765, A0A3G8QT39)

Pathway: L-serine biosynthesis (amino-acid biosynthesis) in Haloplanus aerogenes.
